A KEGG organism pathway
Organism: Burkholderia vietnamiensis G4 (Prokaryotes > Bacteria > Betaproteobacteria > Burkholderia)
Projected from a reference pathway through KEGG orthologs, so not all of it need apply to this organism.

[Reaction sequence 1 (genes listed for only part of it)]
1) trans-Cinnamate => cis-3-(3-Carboxyethenyl)-3,5-cyclohexadiene-1,2-diol. Reaction R06783. No gene is listed for this step.
2) cis-3-(3-Carboxyethenyl)-3,5-cyclohexadiene-1,2-diol => trans-2,3-Dihydroxycinnamate. Reaction R06785. No gene is listed for this step.
3) From the substrate of step 1: trans-Cinnamate => trans-3-Hydroxycinnamate. Reaction R06781. No gene is listed for this step.
4) trans-3-Hydroxycinnamate => trans-2,3-Dihydroxycinnamate. trans-3-Hydroxycinnamate + Oxygen + NADH + H+ <=> trans-2,3-Dihydroxycinnamate + H2O + NAD+ (R06787, EC 1.14.13.127). Catalysed by 3-(3-hydroxy-phenyl)propionate hydroxylase: Bcep1808_5388, Bcep1808_5589, Bcep1808_0754.
5) trans-2,3-Dihydroxycinnamate => 2-Hydroxy-6-ketononatrienedioate. trans-2,3-Dihydroxycinnamate + Oxygen <=> 2-Hydroxy-6-ketononatrienedioate (R06788, EC 1.13.11.16). Catalysed by 2,3-dihydroxyphenylpropionate 1,2-dioxygenase: Bcep1808_5387.
6) 2-Hydroxy-6-ketononatrienedioate => 2-Hydroxy-2,4-pentadienoate. 2-Hydroxy-6-ketononatrienedioate + H2O <=> 2-Hydroxy-2,4-pentadienoate + Fumarate (R06789, EC 3.7.1.14). Catalysed by 2-hydroxy-6-oxonona-2,4-dienedioate hydrolase: Bcep1808_5382.
7) 2-Hydroxy-2,4-pentadienoate => 4-Hydroxy-2-oxopentanoate. 2-Hydroxy-2,4-pentadienoate + H2O <=> 4-Hydroxy-2-oxopentanoate (R02601, EC 4.2.1.80). Catalysed by 2-keto-4-pentenoate hydratase: Bcep1808_5386.
8) 4-Hydroxy-2-oxopentanoate => Acetaldehyde. Acetaldehyde + Pyruvate <=> 4-Hydroxy-2-oxopentanoate (R00750, EC 4.1.3.39). Catalysed by 4-hydroxy 2-oxovalerate aldolase: Bcep1808_5384.
9) Acetaldehyde <=> Acetyl-CoA. Acetaldehyde + CoA + NAD+ <=> Acetyl-CoA + NADH + H+ (R00228, EC 1.2.1.10). Catalysed by acetaldehyde dehydrogenase: Bcep1808_5385.

[Reaction sequence 2 (genes listed for only part of it)]
1) Phenylacetic acid => Phenylacetyl-CoA. ATP + Phenylacetic acid + CoA <=> AMP + Diphosphate + Phenylacetyl-CoA (R02539, EC 6.2.1.30). Catalysed by phenylacetate-CoA ligase: Bcep1808_0516, Bcep1808_5068.
2) Phenylacetyl-CoA => 2-(1,2-Epoxy-1,2-dihydrophenyl)acetyl-CoA. Phenylacetyl-CoA + Oxygen + NADPH + H+ <=> 2-(1,2-Epoxy-1,2-dihydrophenyl)acetyl-CoA + H2O + NADP+ (R09838, EC 1.14.13.149). Catalysed by ring-1,2-phenylacetyl-CoA epoxidase subunit PaaA: Bcep1808_0312; ring-1,2-phenylacetyl-CoA epoxidase subunit PaaB: Bcep1808_0311; ring-1,2-phenylacetyl-CoA epoxidase subunit PaaC: Bcep1808_0310; ring-1,2-phenylacetyl-CoA epoxidase subunit PaaD: Bcep1808_0309; ring-1,2-phenylacetyl-CoA epoxidase subunit PaaE: Bcep1808_0308.
3) 2-(1,2-Epoxy-1,2-dihydrophenyl)acetyl-CoA <=> 2-Oxepin-2(3H)-ylideneacetyl-CoA (R09837, EC 5.3.3.18). Catalysed by 2-(1,2-epoxy-1,2-dihydrophenyl)acetyl-CoA isomerase: Bcep1808_0518.
4) 2-Oxepin-2(3H)-ylideneacetyl-CoA => 3-Oxo-5,6-dehydrosuberyl-CoA semialdehyde. Reaction R09836. No gene is listed for this step.
5) 3-Oxo-5,6-dehydrosuberyl-CoA semialdehyde => 3-Oxo-5,6-dehydrosuberyl-CoA. Reaction R09820. No gene is listed for this step.
6) 3-Oxo-5,6-dehydrosuberyl-CoA => 5-Carboxy-2-pentenoyl-CoA. 3-Oxo-5,6-dehydrosuberyl-CoA + CoA <=> 5-Carboxy-2-pentenoyl-CoA + Acetyl-CoA (R09839, EC 2.3.1.223). Catalysed by 2-(1,2-epoxy-1,2-dihydrophenyl)acetyl-CoA isomerase: Bcep1808_0518.
7) 5-Carboxy-2-pentenoyl-CoA => (3S)-3-Hydroxyadipyl-CoA. 5-Carboxy-2-pentenoyl-CoA + H2O <=> (3S)-3-Hydroxyadipyl-CoA (R06942, EC 4.2.1.17). Catalysed by enoyl-CoA hydratase: Bcep1808_0521.
8) (3S)-3-Hydroxyadipyl-CoA => 3-Oxoadipyl-CoA. (3S)-3-Hydroxyadipyl-CoA + NAD+ <=> 3-Oxoadipyl-CoA + NADH + H+ (R06941, EC 1.1.1.157). Catalysed by 3-hydroxybutyryl-CoA dehydrogenase: Bcep1808_5069, Bcep1808_5645.
9) 3-Oxoadipyl-CoA => Succinyl-CoA. Reaction R00829. No gene is listed for this step.

[Further reactions]
  3-(2,3-Dihydroxyphenyl)propanoate => 2-Hydroxy-6-oxonona-2,4-diene-1,9-dioate. 3-(2,3-Dihydroxyphenyl)propanoate + Oxygen <=> 2-Hydroxy-6-oxonona-2,4-diene-1,9-dioate (R04376, EC 1.13.11.16). Catalysed by 2,3-dihydroxyphenylpropionate 1,2-dioxygenase: Bcep1808_5387.
  2-Hydroxy-6-oxonona-2,4-diene-1,9-dioate => Succinate + 2-Hydroxy-2,4-pentadienoate. 2-Hydroxy-2,4-pentadienoate + Succinate <=> 2-Hydroxy-6-oxonona-2,4-diene-1,9-dioate + H2O (R02603, EC 3.7.1.14). Catalysed by 2-hydroxy-6-oxonona-2,4-dienedioate hydrolase: Bcep1808_5382.
  3-(3-Hydroxyphenyl)propanoic acid => 3-(2,3-Dihydroxyphenyl)propanoate. 3-(3-Hydroxyphenyl)propanoic acid + Oxygen + NADH + H+ <=> 3-(2,3-Dihydroxyphenyl)propanoate + H2O + NAD+ (R06786, EC 1.14.13.127). Catalysed by 3-(3-hydroxy-phenyl)propionate hydroxylase: Bcep1808_5388, Bcep1808_5589, Bcep1808_0754.
  Phenylacetyl-CoA => Phenylacetic acid. Phenylacetyl-CoA + H2O <=> Phenylacetic acid + CoA (R09840, EC 3.1.2.-). Catalysed by acyl-CoA thioesterase: Bcep1808_0517.
  Phenyllactate <=> Phenylpyruvate. Phenyllactate + NAD+ <=> Phenylpyruvate + NADH + H+ (R01370, EC 1.1.1.237). Catalysed by hydroxycarboxylate dehydrogenase B: Bcep1808_5437.
  Phenylpyruvate <=> L-Phenylalanine. L-Phenylalanine + 2-Oxoglutarate <=> Phenylpyruvate + L-Glutamate (R00694, EC 2.6.1.57, 2.6.1.9). Catalysed by histidinol-phosphate aminotransferase: Bcep1808_0405, Bcep1808_2910, Bcep1808_4932; aromatic-amino-acid transaminase: Bcep1808_2296, Bcep1808_4882.
  D-Phenylalanine => Phenylpyruvate. D-Phenylalanine + H2O + Quinone <=> Phenylpyruvate + Ammonia + Hydroquinone (R01374, EC 1.4.5.1). Catalysed by D-amino-acid dehydrogenase: Bcep1808_6673, Bcep1808_0985.
  Phenylpyruvate => 2-Hydroxyphenylacetate. Phenylpyruvate + Oxygen <=> 2-Hydroxyphenylacetate + CO2 (R01372, EC 1.13.11.27). Catalysed by 4-hydroxyphenylpyruvate dioxygenase: Bcep1808_0303, Bcep1808_4921.
  Phenylacetaldehyde <=> Phenylacetic acid. Phenylacetaldehyde + NAD+ + H2O <=> Phenylacetic acid + NADH + H+ (R02536, EC 1.2.1.39). Catalysed by phenylacetaldehyde dehydrogenase: Bcep1808_5597.
  D-Phenylalanine <=> Phenylpyruvate. D-Phenylalanine + 2-Oxoglutarate <=> Phenylpyruvate + D-Glutamate (R01582, EC 2.6.1.21). Catalysed by D-alanine transaminase: Bcep1808_2988.
  2-Phenylacetamide => Phenylacetic acid. 2-Phenylacetamide + H2O <=> Phenylacetic acid + Ammonia (R02540, EC 3.5.1.4). Catalysed by amidase: Bcep1808_0235, Bcep1808_7170, Bcep1808_5212, Bcep1808_3326.
  L-Phenylalanine => 2-Phenylacetamide. L-Phenylalanine + Oxygen <=> 2-Phenylacetamide + CO2 (R00698, EC 1.11.1.21). Catalysed by catalase-peroxidase: Bcep1808_0687, Bcep1808_5214.
  L-Phenylalanine => L-Tyrosine. Tetrahydrobiopterin + L-Phenylalanine + Oxygen <=> Dihydrobiopterin + L-Tyrosine + H2O (R01795, EC 1.14.16.1). Catalysed by phenylalanine-4-hydroxylase: Bcep1808_0088.
  Phenyllactate <=> Phenylpyruvate. Phenyllactate + NADP+ <=> Phenylpyruvate + NADPH + H+ (R01371, EC 1.1.1.237). Catalysed by hydroxycarboxylate dehydrogenase B: Bcep1808_5437.

This pathway is Phenylalanine metabolism - Burkholderia vietnamiensis G4.
KEGG pathway bvi00360
Class: Metabolism > Amino acid metabolism

[Modules complete in this genome]
  Trans-cinnamate degradation, trans-cinnamate => acetyl-CoA (M00545)
